glycolysis V (Pyrococcus) in Chondrus crispus
Subsystem of ccrgem Chondrus 1.3, a genome-scale metabolic model of Chondrus crispus. It holds 6 reactions and 27 genes.

1. pyruvate kinase I
   ATP + pyruvate ⇌ phosphoenolpyruvate + ADP + H+  (cytosol)
   Genes: (CHC_T00008482001_1) or (CHC_T00008652001_1) or (CHC_T00008530001_1) or (CHC_T00008482001) or (CHC_T00008652001) or (CHC_T00008530001)

2. enolase
   2-phospho-D-glycerate ⇌ phosphoenolpyruvate + H2O  (cytosol)
   Genes: (CHC_T00008696001_1) or (CHC_T00009127001_1) or (CHC_T00009127001) or (CHC_T00008696001) or (CHC_T00008490001)

3. 2-Phospho-D-glycerate 2,3-phosphomutase
   2-phospho-D-glycerate ⇌ 3-phospho-D-glycerate  (cytosol)
   Genes: (CHC_T00001519001_1) or (CHC_T00004201001_1) or (CHC_T00007707001_1) or (CHC_T00000449001_1) or (CHC_T00001241001_1) or (CHC_T00004490001_1)

4. glucose-6-phosphate isomerase
   D-glucopyranose 6-phosphate ⇌ β-D-fructofuranose 6-phosphate  (cytosol)
   Genes: (CHC_T00008268001_1) or (CHC_T00009370001_1) or (CHC_T00009370001)

5. fructose-1,6-biphosphate aldolase
   fructose 1,6-bisphosphate ⇌ glycerone phosphate + D-glyceraldehyde 3-phosphate  (cytosol)
   Genes: (CHC_T00008586001_1) or (CHC_T00008586001)

6. triose-phosphate isomerase
   D-glyceraldehyde 3-phosphate ⇌ glycerone phosphate  (cytosol)
   Genes: (CHC_T00009523001_1) or (CHC_T00009545001_1) or (CHC_T00009126001_1) or (CHC_T00009126001) or (CHC_T00009545001)

Genes: CHC_T00008482001_1, CHC_T00008652001_1, CHC_T00008530001_1, CHC_T00008482001, CHC_T00008652001, CHC_T00008530001, CHC_T00009523001_1, CHC_T00009545001_1, CHC_T00009126001_1, CHC_T00009126001, CHC_T00009545001, CHC_T00001519001_1, CHC_T00004201001_1, CHC_T00007707001_1, CHC_T00000449001_1, CHC_T00001241001_1, CHC_T00004490001_1, CHC_T00008696001_1, CHC_T00009127001_1, CHC_T00009127001, CHC_T00008696001, CHC_T00008490001, CHC_T00008268001_1, CHC_T00009370001_1, CHC_T00009370001, CHC_T00008586001_1, CHC_T00008586001